Organism: Nothocercus julius. Proteins placed by automatic annotation (unreviewed entries).

Sub-pathway: L-homocysteine from S-adenosyl-L-homocysteine
Step 1 of 1: adenosylhomocysteinase (EC 3.13.2.1). Genes: Ahcyl2 (NOTJUL_R11835, A0A7K7W2G7), Ahcyl1 (NOTJUL_R12866, A0A7K7WKE4), Ahcya (NOTJUL_R05538, A0A7K7WQS2)
  S-adenosyl-L-homocysteine + H2O = L-homocysteine + adenosine [RHEA:21708]

Pathway: L-homocysteine biosynthesis (amino-acid biosynthesis) in Nothocercus julius.
